A KEGG organism pathway
Organism: Bison bison bison (American bison) (Eukaryotes > Animals > Mammals > Artiodactyla)
Derived from the reference map by orthology, which does not show that the pathway is active here.

[Interactions and regulation (reference wiring, genes placed by orthology)]
* PEX1 is linked to PEX6 (relation type not given).
* PEX6 is linked to PEX26 (relation type not given).
* PEX7 is linked to PEX5/PEX5L (relation type not given).
* PEX5/PEX5L is linked to PEX14 (relation type not given).
* PEX13 is linked to PEX14 (relation type not given).

[Genes]
* IDH2 (104989386): isocitrate dehydrogenase [NADP], mitochondrial [K00031; EC 1.1.1.42]
* IDH1 (105003712): isocitrate dehydrogenase [NADP] cytoplasmic [K00031; EC 1.1.1.42]
* XDH (104980936): xanthine dehydrogenase/oxidase isoform X1 [K00106; EC 1.17.1.4, 1.17.3.2]
* ACOX3 (104985230): peroxisomal acyl-coenzyme A oxidase 3 [K00232; EC 1.3.3.6]
* ACOX1 (105000361): peroxisomal acyl-coenzyme A oxidase 1 isoform X1 [K00232; EC 1.3.3.6]
* DDO (105000653): LOW QUALITY PROTEIN: D-aspartate oxidase [K00272; EC 1.4.3.1]
* DAO (104980087): D-amino-acid oxidase [K00273; EC 1.4.3.3]
* PIPOX (105003935): peroxisomal sarcosine oxidase [K00306; EC 1.5.3.1, 1.5.3.7]
* PAOX (105000957): peroxisomal N(1)-acetyl-spermine/spermidine oxidase [K00308; EC 1.5.3.13]
* 105003020: LOW QUALITY PROTEIN: phytanoyl-CoA dioxygenase, peroxisomal-like [K00477; EC 1.14.11.18]
* PHYH (105003022): phytanoyl-CoA dioxygenase, peroxisomal [K00477; EC 1.14.11.18]
* CRAT (105000890): carnitine O-acetyltransferase [K00624; EC 2.3.1.7]
* GNPAT (105003387): dihydroxyacetone phosphate acyltransferase isoform X1 [K00649; EC 2.3.1.42]
* 104992074: acyl-coenzyme A amino acid N-acyltransferase 2-like [K00659; EC 2.3.1.65, 3.1.2.27, 3.1.2.2]
* AGPS (105002926): LOW QUALITY PROTEIN: alkyldihydroxyacetonephosphate synthase, peroxisomal [K00803; EC 2.5.1.26]
* MVK (104980075): mevalonate kinase [K00869; EC 2.7.1.36]
* MLYCD (104996526): malonyl-CoA decarboxylase, mitochondrial isoform X1 [K01578; EC 4.1.1.9]
* HMGCL (104981111): LOW QUALITY PROTEIN: hydroxymethylglutaryl-CoA lyase, mitochondrial [K01640; EC 4.1.3.4]
* HMGCLL1 (104994867): 3-hydroxymethyl-3-methylglutaryl-CoA lyase, cytoplasmic [K01640; EC 4.1.3.4]
* AMACR (104998572): alpha-methylacyl-CoA racemase [K01796; EC 5.1.99.4]
* ACSL1 (104985543): long-chain-fatty-acid--CoA ligase 1 isoform X1 [K01897; EC 6.2.1.3]
* ACSL3 (104986469): long-chain-fatty-acid--CoA ligase 3 [K01897; EC 6.2.1.3]
* 104997847: long-chain-fatty-acid--CoA ligase 4 isoform X1 [K01897; EC 6.2.1.3]
* ACSL5 (105002613): long-chain-fatty-acid--CoA ligase 5 isoform X1 [K01897; EC 6.2.1.3]
* ACSL6 (105005550): long-chain-fatty-acid--CoA ligase 6 isoform X1 [K01897; EC 6.2.1.3]
* NUDT12 (104982563): peroxisomal NADH pyrophosphatase NUDT12 [K03426; EC 3.6.1.22]
* NUDT13 (104997496): nucleoside diphosphate-linked moiety X motif 13 isoform X1 [K03426; EC 3.6.1.22]
* CAT (104982462): catalase [K03781; EC 1.11.1.6]
* SOD2 (104989284): superoxide dismutase [Mn], mitochondrial [K04564; EC 1.15.1.1]
* SOD1 (105004636): superoxide dismutase [Cu-Zn] [K04565; EC 1.15.1.1]
* 104983092: ATP-binding cassette sub-family D member 1-like [K05675; EC 7.6.2.4]
* ABCD2 (104989736): ATP-binding cassette sub-family D member 2 isoform X1 [K05676; EC 7.6.2.4]
* ABCD3 (105003347): ATP-binding cassette sub-family D member 3 [K05677; EC 7.6.2.4]
* ABCD4 (105000076): ATP-binding cassette sub-family D member 4 [K05678; EC 7.6.2.8]
* CROT (105002499): peroxisomal carnitine O-octanoyltransferase [K05940; EC 2.3.1.137]
* PEX2 (104984039): peroxisome biogenesis factor 2 isoform X1 [K06664; EC 2.3.2.27, 2.3.2.36]
* ACAA1 (104985369): 3-ketoacyl-CoA thiolase, peroxisomal [K07513; EC 2.3.1.16]
* EHHADH (104998607): peroxisomal bifunctional enzyme [K07514; EC 4.2.1.17, 1.1.1.35, 5.3.3.8]
* PECR (105003744): peroxisomal trans-2-enoyl-CoA reductase isoform X1 [K07753; EC 1.3.1.38]
* EPHX2 (104988717): bifunctional epoxide hydrolase 2 isoform X1 [K08726; EC 3.3.2.10, 3.1.3.76]
* SLC27A2 (104988251): very long-chain acyl-CoA synthetase [K08746; EC 6.2.1.-, 6.2.1.3]
* SCP2 (104993797): non-specific lipid-transfer protein [K08764; EC 2.3.1.176]
* ACOX2 (104997077): peroxisomal acyl-coenzyme A oxidase 2 isoform X1 [K10214; EC 1.17.99.3]
* 104982019: dehydrogenase/reductase SDR family member 4 [K11147; EC 1.1.-.-]
* PRDX5 (104987252): peroxiredoxin-5, mitochondrial [K11187; EC 1.11.1.24]
* HAO1 (104986046): hydroxyacid oxidase 1 [K11517; EC 1.1.3.15]
* HAO2 (104993820): hydroxyacid oxidase 2 isoform X1 [K11517; EC 1.1.3.15]
* ACOT8 (104985041): acyl-coenzyme A thioesterase 8 [K11992; EC 3.1.2.27]
* HACL1 (105000735): 2-hydroxyacyl-CoA lyase 1 isoform X1 [K12261; EC 4.1.2.63]
* HSD17B4 (104993366): peroxisomal multifunctional enzyme type 2 [K12405; EC 1.1.1.-, 4.2.1.107, 4.2.1.119]
* ECH1 (104995321): delta(3,5)-Delta(2,4)-dienoyl-CoA isomerase, mitochondrial [K12663; EC 5.3.3.21]
* DECR2 (104989253): peroxisomal 2,4-dienoyl-CoA reductase [K13237; EC 1.3.1.124]
* ECI2 (104983316): enoyl-CoA delta isomerase 2, mitochondrial isoform X1 [K13239; EC 5.3.3.8]
* NOS2 (105003971): nitric oxide synthase, inducible [K13241; EC 1.14.13.39]
* PMVK (104987427): phosphomevalonate kinase [K13273; EC 2.7.4.2]
* PRDX1 (104994324): peroxiredoxin-1 [K13279; EC 1.11.1.24]
* GSTK1 (104984337): glutathione S-transferase kappa 1 isoform X1 [K13299; EC 2.5.1.18]
* PEX16 (104990328): peroxin-16 [K13335]
* PEX3 (104997026): peroxin-3 [K13336]
* PEX19 (104993573): peroxin-19 [K13337]
* PEX1 (104988458): peroxin-1 [K13338; EC 3.6.4.-]
* PEX6 (105005231): peroxin-6 [K13339; EC 3.6.4.-]
* PEX26 (104992260): peroxin-26 [K13340]
* PEX7 (104991670): peroxin-7 [K13341]
* PEX5 (104985406): peroxin-5 [K13342]
* PEX5L (104999986): peroxin-5 [K13342]
* PEX14 (104996055): peroxin-14 [K13343]
* PEX13 (105005106): peroxin-13 [K13344]
* PEX12 (105004012): peroxisome assembly protein 12 [K13345]
* PEX10 (104995918): peroxisome biogenesis factor 10 isoform X1 [K13346; EC 2.3.2.27]
* PXMP2 (104997607): peroxisomal membrane protein 2 [K13347]
* 104985204: protein Mpv17 [K13348]
* MPV17 (104989079): protein Mpv17 [K13348]
* MPV17L2 (104992693): protein Mpv17 [K13348]
* MPV17L (104988531): Mpv17-like protein [K13349]
* 104980309: peroxisomal membrane protein 4 [K13350]
* PXMP4 (104999321): peroxisomal membrane protein 4 [K13350]
* PEX11A (104989380): peroxisomal membrane protein 11A isoform X1 [K13351]
* PEX11B (104983736): peroxisomal membrane protein 11B [K13352]
* PEX11G (104979779): peroxisomal membrane protein 11C isoform X1 [K13353]
* SLC25A17 (104984127): peroxisomal membrane protein PMP34 [K13354]
* NUDT19 (104995394): nucleoside diphosphate-linked moiety X motif 19, mitochondrial [K13355; EC 3.6.1.77]
* FAR1 (104981458): fatty acyl-CoA reductase 1 isoform X1 [K13356; EC 1.2.1.84]
* FAR2 (105000253): fatty acyl-CoA reductase 2 [K13356; EC 1.2.1.84]
* NUDT7 (104996499): peroxisomal coenzyme A diphosphatase NUDT7 isoform X1 [K17879; EC 3.6.1.77]

Name of this pathway: Peroxisome - Bison bison bison (American bison)
KEGG pathway bbis04146
Class: Cellular Processes > Transport and catabolism
